EMBL GEMs Streptomyces varsoviensis NRRL ISP 5346: Aromatic Compound degradation
Organism: Streptomyces varsoviensis NRRL ISP 5346
7 reactions and 5 genes.
The model file names no subsystems; reactions are grouped by the subsystem or pathway that their identifiers have in BiGG, VMH, KEGG or MetaCyc, so a group may be only a fragment of its pathway.

reaction | equation | compartment | EC | gene rule | PMID
BSCT: Benzoylsuccinyl-CoA thiolase | CoA + 4 H+ + O-Succinylbenzoyl-CoA ⇌ Succinyl-CoA + Benzoyl-CoA | cytosol | - | - | -
SUCBZT1: Succinyl:benzoate CoA transferase | 4 H+ + Succinyl-CoA + Benzoate ⇌ Succinate + Benzoyl-CoA | cytosol | - | - | -
BZDH: Benzaldehyde dehydrogenase | H2O + NAD+ + Benzaldehyde → 2 H+ + NADH + Benzoate | cytosol | 1.2.1.29 | WP_078645181.1 | -
BCOALIG: Benzoate CoA ligase | ATP + CoA + 4 H+ + Benzoate → AMP + Diphosphate + Benzoyl-CoA | cytosol | 6.2.1.25 | WP_030884001.1 | -
VNDH_2: VNDH 2 | H2O + NAD+ + 4-Hydroxybenzaldehyde → 4-Hydroxybenzoate + 2 H+ + NADH | cytosol | 1.2.1.64 | WP_078645181.1 | -
BCOALIG2: 4-hydroxybenzoate--coenzyme A ligase | 4-Hydroxybenzoate + ATP + CoA → AMP + Diphosphate + 4 hydroxybenoyl CoA | cytosol | 6.2.1.27 | WP_030884001.1 | -
4HBZR: 4-hydroxybenzoylCoA reducatse | 6 H+ + 4 hydroxybenoyl CoA + Ferredoxin (reduced form 4:2) → H2O + Benzoyl-CoA + Ferredoxin (oxidized form 4:2) | cytosol | - | WP_030875064.1 and WP_030882753.1 and WP_030885500.1 | -